Organism: Mixia osmundae IAM 14324. Proteins placed by automatic annotation (unreviewed entries).

Sub-pathway: glycerone phosphate from glycerol (oxidative route)
Step 2 of 2: glycerone kinase (EC 2.7.1.29); triokinase (EC 2.7.1.28). Genes: Mo05393 (E5Q_05393, G7E795)
  dihydroxyacetone + ATP = dihydroxyacetone phosphate + ADP + H(+) [RHEA:15773]
  D-glyceraldehyde + ATP = D-glyceraldehyde 3-phosphate + ADP + H(+) [RHEA:13941]

Pathway: glycerol fermentation (polyol metabolism) in Mixia osmundae IAM 14324.
